Organism: Brassica rapa ssp. Pekinensis
Source: ChinesecabbageCyc enzyme list, placed on PMN pathways by enzyme name (computationally predicted pathway/genome database)

Reaction steps:
1. ATP + 4-amino-2-methyl-5-pyrimidinemethanol => H+ + ADP + 4-amino-2-methyl-5-(phosphooxymethyl)pyrimidine (EC 2.7.1.49)
   enzyme: hydroxymethylpyrimidine kinase, encoded by BRAA09G041900.3.5C
2. 4-amino-2-methyl-5-(phosphooxymethyl)pyrimidine + ATP => 4-amino-2-methyl-5-(diphosphooxymethyl)pyrimidine + ADP (EC 2.7.4.7)
   enzyme: phosphomethylpyrimidine kinase, encoded by BRAA09G041900.3.5C

Genes (1): BRAA09G041900.3.5C

Pathway name: hydroxymethylpyrimidine salvage

Identifier: PWY-6910
Synonyms: HMP salvage
Pathway class: Thiamine Diphosphate Salvage
Linked pathways: 4-amino-2-methyl-5-(diphosphooxymethyl)pyrimidine -> hydroxymethylpyrimidine salvage -> 4-amino-2-methyl-5-diphosphomethylpyrimidine biosynthesis
Evidence in the reference record: experimental

Summary (from the reference record of this pathway):
General Background Thiamin diphosphate, also known as vitamin B1, is known to play a fundamental role in energy metabolism. It is an essential cofactor for a variety of enzymes such as transketolase, pyruvate dehydrogenase, pyruvate decarboxylase, and α-ketoglutarate dehydrogenase [PMID 15326535]. Its discovery followed from the original early research on the anti-beriberi factor found in rice bran. Beriberi, a neurological disease, was particularly prevalent in Asia, where the refining of rice resulted in the removal of the thiamin-containing husk. Thiamin is synthesized de novo by microorganisms, plants and some lower eukaryotes (e.g. Plasmodium), but not by higher eukaryotes, which must obtain it through their diet. About This Pathway Since the de novo biosynthesis of thiamin diphosphate is a very complex process, many organisms possess various salvage pathways thart enable them to rescue thiamin fragments obtained from the environment. This pathway describes the salvage of hydroxymethylpyrimidine (HMP), a degradation product of thiamin that can be generated by thiaminase enzymes. The salvaged HMP is phosphorylated to form 4-amino-2-methyl-5-diphosphomethylpyrimidine, which is incorporated into the de novo thiamin biosynthetic pathway [PMID 18054064]. In most cases the salvage reaction is catalyzed by the biosynthetic enzyme that catalyzes the following reaction, which is part of the de novo pathway.
